L-homocysteine biosynthesis in Sodiomyces alkalinus F11

Class: Amino-acid biosynthesis. Proteins placed by automatic annotation (unreviewed entries).

Sub-pathway: L-homocysteine from S-adenosyl-L-homocysteine
Step 1 of 1: adenosylhomocysteinase (EC 3.13.2.1). Genes: SODALDRAFT_334902 (A0A3N2PQI2)
  S-adenosyl-L-homocysteine + H2O = L-homocysteine + adenosine [RHEA:21708]
